Pathway: Folate biosynthesis - Chlorobium limicola
KEGG pathway cli00790
Organism: Chlorobium limicola (Prokaryotes > Bacteria > Chlorobiota > Chlorobium)
Genes are placed on KEGG's reference pathway by orthology. The organism may not use every step.
Class: Metabolism > Metabolism of cofactors and vitamins

PreQ1 biosynthesis, GTP => 7-Aminomethyl-7-deazaguanine (module M00988, complete in this genome)
1) GTP => Formamidopyrimidine nucleoside triphosphate. GTP + H2O <=> Formamidopyrimidine nucleoside triphosphate (R00428, EC 3.5.4.16). Catalysed by GTP cyclohydrolase IA: Clim_0859.
2) Formamidopyrimidine nucleoside triphosphate => 2,5-Diaminopyrimidine nucleoside triphosphate. Formamidopyrimidine nucleoside triphosphate + H2O <=> 2,5-Diaminopyrimidine nucleoside triphosphate + Formate (R05046, EC 3.5.4.16). Catalysed by GTP cyclohydrolase IA: Clim_0859.
3) 2,5-Diaminopyrimidine nucleoside triphosphate <=> 2,5-Diamino-6-(5'-triphosphoryl-3',4'-trihydroxy-2'-oxopentyl)-amino-4-oxopyrimidine (R05048, EC 3.5.4.16). Catalysed by GTP cyclohydrolase IA: Clim_0859.
4) 2,5-Diamino-6-(5'-triphosphoryl-3',4'-trihydroxy-2'-oxopentyl)-amino-4-oxopyrimidine => 7,8-Dihydroneopterin 3'-triphosphate. 7,8-Dihydroneopterin 3'-triphosphate + H2O <=> 2,5-Diamino-6-(5'-triphosphoryl-3',4'-trihydroxy-2'-oxopentyl)-amino-4-oxopyrimidine (R04639, EC 3.5.4.16). Catalysed by GTP cyclohydrolase IA: Clim_0859.
5) 7,8-Dihydroneopterin 3'-triphosphate => 6-Carboxy-5,6,7,8-tetrahydropterin. 7,8-Dihydroneopterin 3'-triphosphate + H2O <=> 6-Carboxy-5,6,7,8-tetrahydropterin + Acetaldehyde + Triphosphate (R09959, EC 4.1.2.50). Catalysed by 6-pyruvoyltetrahydropterin/6-carboxytetrahydropterin synthase: Clim_0860, Clim_1666.
6) 6-Carboxy-5,6,7,8-tetrahydropterin => 7-Carboxy-7-carbaguanine. 6-Carboxy-5,6,7,8-tetrahydropterin <=> 7-Carboxy-7-carbaguanine + Ammonia (R10002, EC 4.3.99.3). Catalysed by 7-carboxy-7-deazaguanine synthase: Clim_1766.
7) 7-Carboxy-7-carbaguanine => 7-Cyano-7-carbaguanine. 2 ATP + Ammonia + 7-Carboxy-7-carbaguanine <=> 2 AMP + 2 Diphosphate + 7-Cyano-7-carbaguanine (R09978, EC 6.3.4.20). Catalysed by 7-cyano-7-deazaguanine synthase: Clim_0499.
8) 7-Cyano-7-carbaguanine => 7-Aminomethyl-7-carbaguanine. 7-Aminomethyl-7-carbaguanine + 2 NADP+ <=> 7-Cyano-7-carbaguanine + 2 NADPH + 2 H+ (R07605, EC 1.7.1.13). Catalysed by 7-cyano-7-deazaguanine reductase: Clim_0608.

L-threo-Tetrahydrobiopterin biosynthesis, GTP => L-threo-BH4 (module M00843, complete in this genome)
1) GTP => Formamidopyrimidine nucleoside triphosphate. Reaction R00428 (Clim_0859), as in step 1 of module M00988.
2) Formamidopyrimidine nucleoside triphosphate => 2,5-Diaminopyrimidine nucleoside triphosphate. Reaction R05046 (Clim_0859), as in step 2 of module M00988.
3) 2,5-Diaminopyrimidine nucleoside triphosphate => 2,5-Diamino-6-(5'-triphosphoryl-3',4'-trihydroxy-2'-oxopentyl)-amino-4-oxopyrimidine. Reaction R05048 (Clim_0859), as in step 3 of module M00988.
4) 2,5-Diamino-6-(5'-triphosphoryl-3',4'-trihydroxy-2'-oxopentyl)-amino-4-oxopyrimidine => 7,8-Dihydroneopterin 3'-triphosphate. Reaction R04639 (Clim_0859), as in step 4 of module M00988.
5) 7,8-Dihydroneopterin 3'-triphosphate => 6-Pyruvoyltetrahydropterin. 7,8-Dihydroneopterin 3'-triphosphate <=> 6-Pyruvoyltetrahydropterin + Triphosphate (R04286, EC 4.2.3.12). Catalysed by 6-pyruvoyltetrahydropterin/6-carboxytetrahydropterin synthase: Clim_0860, Clim_1666.
6) 6-Pyruvoyltetrahydropterin => L-threo-Tetrahydrobiopterin. L-threo-Tetrahydrobiopterin + 2 NADP+ <=> 6-Pyruvoyltetrahydropterin + 2 NADPH + 2 H+ (R09990, EC 1.1.1.325). Catalysed by sepiapterin reductase: Clim_1820.

Tetrahydrofolate biosynthesis, GTP => THF (module M00126, partly present)
1) GTP => Formamidopyrimidine nucleoside triphosphate. Reaction R00428 (Clim_0859), as in step 1 of module M00988.
2) Formamidopyrimidine nucleoside triphosphate => 2,5-Diaminopyrimidine nucleoside triphosphate. Reaction R05046 (Clim_0859), as in step 2 of module M00988.
3) 2,5-Diaminopyrimidine nucleoside triphosphate => 2,5-Diamino-6-(5'-triphosphoryl-3',4'-trihydroxy-2'-oxopentyl)-amino-4-oxopyrimidine. Reaction R05048 (Clim_0859), as in step 3 of module M00988.
4) 2,5-Diamino-6-(5'-triphosphoryl-3',4'-trihydroxy-2'-oxopentyl)-amino-4-oxopyrimidine => 7,8-Dihydroneopterin 3'-triphosphate. Reaction R04639 (Clim_0859), as in step 4 of module M00988.
5) 7,8-Dihydroneopterin 3'-triphosphate => Dihydroneopterin phosphate. Reaction R04638. No gene is listed for this step.
6) Dihydroneopterin phosphate => 7,8-Dihydroneopterin. Reaction R04621. No gene is listed for this step.
Alternative to steps 5-6: 7,8-Dihydroneopterin 3'-triphosphate => 7,8-Dihydroneopterin. 7,8-Dihydroneopterin 3'-triphosphate + 3 H2O <=> 7,8-Dihydroneopterin + 3 Orthophosphate (R04620, EC 3.1.3.1). Catalysed by alkaline phosphatase: Clim_2447.
7) 7,8-Dihydroneopterin => 6-(Hydroxymethyl)-7,8-dihydropterin. 7,8-Dihydroneopterin <=> Glycolaldehyde + 6-(Hydroxymethyl)-7,8-dihydropterin (R03504, EC 4.1.2.25). Catalysed by 7,8-dihydroneopterin aldolase/epimerase/oxygenase: Clim_2140.
8) 6-(Hydroxymethyl)-7,8-dihydropterin => 6-Hydroxymethyl-7,8-dihydropterin diphosphate. ATP + 6-(Hydroxymethyl)-7,8-dihydropterin <=> AMP + 6-Hydroxymethyl-7,8-dihydropterin diphosphate (R03503, EC 2.7.6.3). Catalysed by 2-amino-4-hydroxy-6-hydroxymethyldihydropteridine diphosphokinase: Clim_2141.
9) From the product of step 7: 6-(Hydroxymethyl)-7,8-dihydropterin => Dihydropteroate. 6-(Hydroxymethyl)-7,8-dihydropterin + 4-Aminobenzoate <=> Dihydropteroate + H2O (R03066, EC 2.5.1.15). Catalysed by dihydropteroate synthase: Clim_1985.
10) From the product of step 8: 6-Hydroxymethyl-7,8-dihydropterin diphosphate => Dihydropteroate. 6-Hydroxymethyl-7,8-dihydropterin diphosphate + 4-Aminobenzoate <=> Diphosphate + Dihydropteroate (R03067, EC 2.5.1.15). Catalysed by dihydropteroate synthase: Clim_1985.
11) Dihydropteroate => Dihydrofolate. ATP + Dihydropteroate + L-Glutamate <=> ADP + Orthophosphate + Dihydrofolate (R02237, EC 6.3.2.12, 6.3.2.17). Catalysed by dihydrofolate synthase / folylpolyglutamate synthase: Clim_0322.
12) Dihydrofolate <=> Tetrahydrofolate. Reaction R00936 or R00939. No gene is listed for this step.

Further reactions
GTP => 2,5-Diamino-6-(5-phospho-D-ribosylamino)pyrimidin-4(3H)-one. GTP + 4 H2O <=> Formate + 2,5-Diamino-6-(5-phospho-D-ribosylamino)pyrimidin-4(3H)-one + 2 Orthophosphate (R00425, EC 3.5.4.25). Catalysed by 3,4-dihydroxy 2-butanone 4-phosphate synthase / GTP cyclohydrolase II: Clim_1966.
GTP => (8S)-3',8-Cyclo-7,8-dihydroguanosine 5'-triphosphate. GTP + S-Adenosyl-L-methionine + Reduced acceptor <=> (8S)-3',8-Cyclo-7,8-dihydroguanosine 5'-triphosphate + 5'-Deoxyadenosine + L-Methionine + Acceptor (R09394, EC 4.1.99.22). Catalysed by GTP 3',8-cyclase: Clim_0672.
(8S)-3',8-Cyclo-7,8-dihydroguanosine 5'-triphosphate => Precursor Z. (8S)-3',8-Cyclo-7,8-dihydroguanosine 5'-triphosphate + H2O <=> Precursor Z + Diphosphate (R11372, EC 4.6.1.17). Catalysed by cyclic pyranopterin monophosphate synthase: Clim_2309.
Adenylated molybdopterin => Molybdoenzyme molybdenum cofactor. Adenylated molybdopterin + Molybdate <=> Molybdoenzyme molybdenum cofactor + AMP + H2O (R09735, EC 2.10.1.1). Catalysed by molybdopterin molybdotransferase: Clim_2308.
7,8-Dihydroneopterin => 7,8-Dihydroxanthopterin. 7,8-Dihydroneopterin + Oxygen <=> 7,8-Dihydroxanthopterin + Formate + Glycolaldehyde (R11037, EC 1.13.11.81). Catalysed by 7,8-dihydroneopterin aldolase/epimerase/oxygenase: Clim_2140.
7,8-Dihydroneopterin <=> 7,8-Dihydromonapterin (R11073, EC 5.1.99.8). Catalysed by 7,8-dihydroneopterin aldolase/epimerase/oxygenase: Clim_2140.
4-(beta-D-Ribofuranosyl)aniline 5'-phosphate + 6-Hydroxymethyl-7,8-dihydropterin diphosphate => N-[(7,8-Dihydropterin-6-yl)methyl]-4-(beta-D-ribofuranosyl)aniline 5'-phosphate. 6-Hydroxymethyl-7,8-dihydropterin diphosphate + 4-(beta-D-Ribofuranosyl)aniline 5'-phosphate <=> N-[(7,8-Dihydropterin-6-yl)methyl]-4-(beta-D-ribofuranosyl)aniline 5'-phosphate + Diphosphate (R10339, EC 2.5.1.105). Catalysed by 7,8-dihydropterin-6-yl-methyl-4-(beta-D-ribofuranosyl)aminobenzene 5'-phosphate synthase: Clim_0249.
Tetrahydrofolate <=> THF-L-glutamate. ATP + Tetrahydrofolate + L-Glutamate <=> ADP + Orthophosphate + THF-L-glutamate (R00942, EC 6.3.2.17). Catalysed by dihydrofolate synthase / folylpolyglutamate synthase: Clim_0322.
4a-Hydroxytetrahydrobiopterin => Dihydrobiopterin. 4a-Hydroxytetrahydrobiopterin <=> Dihydrobiopterin + H2O (R04734, EC 4.2.1.96). Catalysed by 4a-hydroxytetrahydrobiopterin dehydratase: Clim_1125.
7,8-Dihydrobiopterin => Tetrahydrobiopterin. Tetrahydrobiopterin + NADP+ <=> 7,8-Dihydrobiopterin + NADPH + H+ (R11765, EC 1.5.1.33). Catalysed by pteridine reductase: Clim_0368.
Chorismate => 4-Amino-4-deoxychorismate. Chorismate + L-Glutamine <=> 4-Amino-4-deoxychorismate + L-Glutamate (R01716, EC 2.6.1.85). Catalysed by para-aminobenzoate synthetase / 4-amino-4-deoxychorismate lyase: Clim_1992.
4-Amino-4-deoxychorismate => 4-Aminobenzoate. 4-Amino-4-deoxychorismate <=> 4-Aminobenzoate + Pyruvate (R05553, EC 4.1.3.38). Catalysed by para-aminobenzoate synthetase / 4-amino-4-deoxychorismate lyase: Clim_1992.
Biopterin => Tetrahydrobiopterin. Tetrahydrobiopterin + 2 NADP+ <=> Biopterin + 2 NADPH + 2 H+ (R01812, EC 1.5.1.33). Catalysed by pteridine reductase: Clim_0368.
Biopterin => 7,8-Dihydrobiopterin. 7,8-Dihydrobiopterin + NADP+ <=> Biopterin + NADPH + H+ (R12644, EC 1.5.1.33). Catalysed by pteridine reductase: Clim_0368.
THF-polyglutamate <=> THF-polyglutamate. ATP + THF-polyglutamate(n) + L-Glutamate <=> ADP + Orthophosphate + THF-polyglutamate(n+1) (R04241, EC 6.3.2.17). Catalysed by dihydrofolate synthase / folylpolyglutamate synthase: Clim_0322.

Modules complete in this genome
L-threo-Tetrahydrobiopterin biosynthesis, GTP => L-threo-BH4 (M00843)
PreQ1 biosynthesis, GTP => 7-Aminomethyl-7-deazaguanine (M00988)
